Alanine, aspartate and glutamate metabolism in unclassified Clostridiales 5 (metagenomic species pangenome msp_1199)
Subsystem of Gut microbiome atlas model msp_1199, a genome-scale metabolic model of unclassified Clostridiales 5 (metagenomic species pangenome msp_1199). It holds 15 reactions.
The model file names no subsystems; reactions are grouped by the subsystem or pathway that their identifiers have in BiGG, VMH, KEGG or MetaCyc, so a group may be only a fragment of its pathway.

- H2O + 2-Oxoglutaramate → NH3 + 2-Oxoglutarate in the cytosol. 2-Oxoglutaramate amidohydrolase (EC 3.5.1.3), no gene assigned.
- NADPH + 2-Oxoglutarate + L-Glutamine + H+ → NADP + 2 L-Glutamate in the cytosol. L-Glutamate:NADP+ oxidoreductase (transaminating) (EC 1.4.1.13), no gene assigned.
- ATP + NH3 + L-Glutamate → ADP + Phosphate + L-Glutamine + H+ in the cytosol. L-Glutamate:ammonia ligase (ADP-forming) (EC 6.3.1.2), no gene assigned.
- H2O + L-Glutamine → NH3 + L-Glutamate in the cytosol. L-Glutamine amidohydrolase (EC 3.5.1.2, 3.5.1.38, 6.3.5.5), no gene assigned.
- L-Glutamate + H+ → CO2 + GABA in the cytosol. L-Glutamate 1-carboxy-lyase (EC 4.1.1.15, 4.1.1.19), no gene assigned.
- 2-Oxoglutarate + GABA ⇌ L-Glutamate + 4-Oxobutanoate in the cytosol. 4-Aminobutanoate:2-oxoglutarate aminotransferase (EC 2.6.1.19), no gene assigned.
- 2-Oxoglutarate + L-Aspartate ⇌ L-Glutamate + Oxaloacetate in the cytosol. L-Aspartate:2-oxoglutarate aminotransferase (EC 2.6.1.1), no gene assigned.
- H2O + ATP + L-Aspartate + L-Glutamine → PPi + AMP + L-Glutamate + L-Asparagine in the cytosol. L-aspartate:L-glutamine amido-ligase (AMP-forming) (EC 6.3.5.4), no gene assigned.
- H2O + L-Asparagine → NH3 + L-Aspartate in the cytosol. L-Asparagine amidohydrolase (EC 3.5.1.1, 3.5.1.38), no gene assigned.
- ATP + NH3 + L-Aspartate → PPi + AMP + L-Asparagine in the cytosol. L-Aspartate:ammonia ligase (AMP-forming) (EC 6.3.1.1), no gene assigned.
- L-Aspartate ⇌ D-Aspartate in the cytosol. L-Aspartate racemase (EC 5.1.1.13), no gene assigned.
- L-Glutamine + D-fructose-6-phosphate → L-Glutamate + D-Glucosamine phosphate in the cytosol. L-Glutamine:D-fructose-6-phosphate aminotransferase (hexose (EC 2.6.1.16), no gene assigned.
- NADPH + NH3 + 2-Oxoglutarate + H+ → H2O + NADP + L-Glutamate in the cytosol. L-Glutamate:NADP+ oxidoreductase (deaminating) (EC 1.4.1.3, 1.4.1.4), no gene assigned.
- H2O + 2-Oxosuccinamate → NH3 + Oxaloacetate in the cytosol. 2-Oxosuccinamate amidohydrolase (EC 3.5.1.3), no gene assigned.
- L-Argininosuccinate → L-Arginine + Fumarate in the cytosol. N-(L-Argininosuccinate) arginie-lyase (EC 4.3.2.1), no gene assigned.